Pathway: Vitamin B6 metabolism - Trueperella bernardiae
KEGG pathway tber00750
Organism: Trueperella bernardiae (Prokaryotes > Bacteria > Actinomycetota > Trueperella)
Genes are placed on KEGG's reference pathway by orthology. The organism may not use every step.
Only part of this genome's gene assignments is listed here.
Class: Metabolism > Metabolism of cofactors and vitamins

## Reactions
  2-Oxo-3-hydroxy-4-phosphobutanoate <=> O-Phospho-4-hydroxy-L-threonine. O-Phospho-4-hydroxy-L-threonine + 2-Oxoglutarate <=> 2-Oxo-3-hydroxy-4-phosphobutanoate + L-Glutamate (R05085, EC 2.6.1.52). Catalysed by phosphoserine aminotransferase: serC (QPC17_00390).
  D-Ribose 5-phosphate + D-Glyceraldehyde 3-phosphate + L-Glutamine => Pyridoxal phosphate. D-Ribose 5-phosphate + D-Glyceraldehyde 3-phosphate + L-Glutamine <=> Pyridoxal phosphate + L-Glutamate + 3 H2O + Orthophosphate (R10089, EC 4.3.3.6). Catalysed by pyridoxal 5'-phosphate synthase pdxS subunit: pdxS (QPC17_05410).
  O-Phospho-4-hydroxy-L-threonine => 4-Hydroxy-L-threonine. O-Phospho-4-hydroxy-L-threonine + H2O <=> 4-Hydroxy-L-threonine + Orthophosphate (R05086, EC 4.2.3.1). Catalysed by threonine synthase: thrC (QPC17_06805).
